Urea degradation in Rotaria magnacalcarata

Class: Nitrogen metabolism. Proteins placed by automatic annotation (unreviewed entries).

Sub-pathway: CO(2) and NH(3) from urea (urease route)
Step 1 of 1: urease (EC 3.5.1.5). Genes: OVN521_LOCUS2048 (A0A814VBR9)
  urea + 2 H2O + H(+) = hydrogencarbonate + 2 NH4(+) [RHEA:20557]
